AGORA2 Anaerostipes hadrus ERR2221199: Propanoate metabolism
Organism: Anaerostipes hadrus ERR2221199
3 reactions and 8 genes.

1. 2-Oxobutanoate formate lyase (OBTFL), EC 2.3.1.54
   2-Oxobutanoate + Coenzyme A => Formate + Propanoyl-CoA  (cytosol)
   Genes: ERR2221199.contigs.RAST.CDS.210 or ERR2221199.contigs.RAST.CDS.1641 or ERR2221199.contigs.RAST.CDS.2052 or ERR2221199.contigs.RAST.CDS.2100 or ERR2221199.contigs.RAST.CDS.571 or ERR2221199.contigs.RAST.CDS.87

2. Phosphate acetyltransferase (PTA2), EC 2.3.1.8
   hydrogenphosphate + Propanoyl-CoA => Coenzyme A + Propanoyl phosphate  (cytosol)
   Genes: ERR2221199.contigs.RAST.CDS.2351

3. Propionate kinase (PPAKr), EC 2.7.2.1
   ADP + Propanoyl phosphate <=> ATP + Propionate  (cytosol)
   Genes: ERR2221199.contigs.RAST.CDS.2350